Organism: Cyanidioschyzon merolae
Source: MapMan bin assignment (Mercator4 X4, Ensembl Plants 39)

Subgroup 2 (1):
- CYME_CMQ432C (NADH dehydrogenase type II)

Subgroup 3 (1):
- CYME_CMM178C (NADH dehydrogenase type II, chloroplast precursor)

MapMan bin: Cellular respiration > oxidative phosphorylation > alternative NAD(P)H dehydrogenase activities > type-II NAD(P)H dehydrogenase activities
Identifier: 2.4.2.1
Parent bin: Cellular respiration > oxidative phosphorylation > alternative NAD(P)H dehydrogenase activities
Child terms with annotated genes: Cellular respiration > oxidative phosphorylation > alternative NAD(P)H dehydrogenase activities > type-II NAD(P)H dehydrogenase activities > NDB-type NAD(P)H dehydrogenase (1); Cellular respiration > oxidative phosphorylation > alternative NAD(P)H dehydrogenase activities > type-II NAD(P)H dehydrogenase activities > NDC-type NAD(P)H dehydrogenase (1)
